Gluconeogenesis in Salipiger aestuarii

Class: Carbohydrate biosynthesis. Proteins placed by automatic annotation (unreviewed entries).

Member: glucose-6-phosphate isomerase (EC 5.3.1.9). Genes: pgi (ATI53_100670, A0A327YIV2)
  alpha-D-glucose 6-phosphate = beta-D-fructose 6-phosphate [RHEA:11816]
Member: triose-phosphate isomerase (EC 5.3.1.1). Genes: tpiA (ATI53_10779, A0A327XIF2)
  D-glyceraldehyde 3-phosphate = dihydroxyacetone phosphate [RHEA:18585]
Member: phosphoenolpyruvate carboxykinase (ATP) (EC 4.1.1.49). Genes: pckA (ATI53_1003160, A0A327YLQ8)
  oxaloacetate + ATP = phosphoenolpyruvate + ADP + CO2 [RHEA:18617]
Member: pyruvate carboxylase (EC 6.4.1.1). Genes: ATI53_101463 (A0A327YE81)
  hydrogencarbonate + pyruvate + ATP = oxaloacetate + ADP + phosphate + H(+) [RHEA:20844]
